Organism: Oryza officinalis

Inferred computationally, by protein orthology, from the curated rice pathway; names of forms and residue numbers follow that pathway's proteins.

Steps, following the curated links (steps without a link are placed after those that make their inputs), forming a cycle whose starting point here is arbitrary:

(1) UTP--glucose-1-phosphate uridylyltransferase
Inputs: PPi + UDP-Glc
Outputs: G1P + UTP
Compartment: cytosol
Catalysed by: Homologues of UTP--glucose-1-phosphate uridylyltransferase (LOC_OS09G38030.1), UTP:glucose-1-phosphate uridylyltransferase activity (EC 2.7.7.9)
Where:
  UDP-Glc = UDP-alpha-D-glucose(2-)
  G1P = alpha-D-glucose 1-phosphate(2-)
  Homologues of UTP--glucose-1-phosphate uridylyltransferase (LOC_OS09G38030.1) = any of OfLcomp83971_c0_seq1, OfLcomp681_c0_seq1, OfLcomp292138_c0_seq1
Follows, from another pathway: Phosphoglucomutase
Leads to: step 3, step 2
Leads on, in another pathway, to: Phosphoglucomutase; Sucrose-phosphate synthase

(2) UDP-glucose 4-epimerase
Inputs: UDP-Gal
Outputs: UDP-Glc
Compartment: cytosol
Catalysed by: UDP-glucose 4-epimerase, UDP-glucose 4-epimerase activity (EC 5.1.3.2)
Where:
  UDP-Gal = UDP-alpha-D-galactose(2-)
  UDP-glucose 4-epimerase = any of OfLcomp5107_c0_seq1, Homologues of NAD dependent epimerase/dehydratase family protein (LOC_OS09G15420.1)
  Homologues of NAD dependent epimerase/dehydratase family protein (LOC_OS09G15420.1) = any of OfLcomp6677_c0_seq1, OfLcomp95214_c0_seq1, OfLcomp12960_c0_seq1, OfLcomp55235_c0_seq1
Leads to: step 3, step 1, step 4

(3) Sucrose synthase
Inputs: Fru + UDP-Glc
Outputs: Suc + UDP
Compartment: cytosol
Catalysed by: Homologues of sucrose synthase (LOC_OS07G42490.1), sucrose synthase activity (EC 2.4.1.13)
Where:
  Fru = D-fructose
  Suc = sucrose
  Homologues of sucrose synthase (LOC_OS07G42490.1) = any of OfLcomp2480_c0_seq2, OfLcomp37069_c0_seq1, OfLcomp37069_c0_seq2, OfLcomp1751_c0_seq1
Leads to: step 1

(4) UDP-glucose 6-dehydrogenase
Inputs: UDP-Glc + H2O + 2 NAD+
Outputs: UDP-GlcA + 2 NADH
Compartment: cytosol
Catalysed by: OfLcomp7260_c0_seq1, UDP-glucose 6-dehydrogenase activity (EC 1.1.1.22)
Where:
  UDP-GlcA = UDP-alpha-D-glucuronate(3-)
Leads on, in another pathway, to: UDP-glucuronate decarboxylase

(5) Galactokinase
Inputs: ATP + Gal
Outputs: Gal1P + ADP
Compartment: cytosol
Catalysed by: OfLcomp3310_c1_seq1, galactokinase activity (EC 2.7.1.6)
Where:
  Gal = aldehydo-D-galactose
  Gal1P = alpha-D-galactose 1-phosphate

Members (14): OfLcomp12960_c0_seq1, OfLcomp1751_c0_seq1, OfLcomp2480_c0_seq2, OfLcomp292138_c0_seq1, OfLcomp3310_c1_seq1, OfLcomp37069_c0_seq1, OfLcomp37069_c0_seq2, OfLcomp5107_c0_seq1, OfLcomp55235_c0_seq1, OfLcomp6677_c0_seq1, OfLcomp681_c0_seq1, OfLcomp7260_c0_seq1, OfLcomp83971_c0_seq1, OfLcomp95214_c0_seq1

Pathway: Galactose degradation II
Plant Reactome R-OOF-1119452; GO: beta-D-galactose catabolic process via UDP-galactose, Leloir pathway (GO:0033499)

Parent pathway: Carbohydrate metabolism